UMP biosynthesis via de novo pathway in Arthrobotrys flagrans

Class: Pyrimidine metabolism. Proteins placed by automatic annotation (unreviewed entries).

Sub-pathway: (S)-dihydroorotate from bicarbonate
Step 2 of 3: aspartate carbamoyltransferase (EC 2.1.3.2); carbamoyl-phosphate synthase (glutamine-hydrolyzing) (EC 6.3.5.5); carbamoyl-phosphate synthase (ammonia) (EC 6.3.4.16); glutaminase (EC 3.5.1.2). Genes: DFL_004856 (A0A437A5Z4)
  carbamoyl phosphate + L-aspartate = N-carbamoyl-L-aspartate + phosphate + H(+) [RHEA:20013]
  hydrogencarbonate + L-glutamine + 2 ATP + H2O = carbamoyl phosphate + L-glutamate + 2 ADP + phosphate + 2 H(+) [RHEA:18633]
  hydrogencarbonate + NH4(+) + 2 ATP = carbamoyl phosphate + 2 ADP + phosphate + 2 H(+) [RHEA:18029]
  L-glutamine + H2O = L-glutamate + NH4(+) [RHEA:15889]

Sub-pathway: UMP from orotate
Step 1 of 2: orotate phosphoribosyltransferase (EC 2.4.2.10). Genes: DFL_007760 (A0A436ZXF0)
  orotidine 5'-phosphate + diphosphate = orotate + 5-phospho-alpha-D-ribose 1-diphosphate [RHEA:10380]
Step 2 of 2: orotidine-5'-phosphate decarboxylase (EC 4.1.1.23). Genes: DFL_000865 (A0A437AFJ9)
  orotidine 5'-phosphate + H(+) = UMP + CO2 [RHEA:11596]

Not placed at a step:
Other members. Genes: DFL_005576 (A0A436ZXU9), DFL_002587 (A0A437AC68)
